MapMan bin: Carbohydrate metabolism > oligosaccharide metabolism > galactinol-sucrose galactosyltransferase
Species: Lolium perenne
Database: MapMan bin assignment (PLAZA 5.0)
Identifier: 3.4.5
Parent bin: Carbohydrate metabolism > oligosaccharide metabolism

Genes assigned to this bin (2):
- V3.Lp_chr7_0.1G1372
- V3.Lp_chr7_0.1G3428
